A KEGG organism pathway
Organism: Atta colombica (Eukaryotes > Animals > Insects > Hymenoptera)
The steps and any description are KEGG's general ones. This genome's genes are matched to them by orthology.
Only part of this genome's gene assignments is listed here.

## Genes
- Sur (108685561): ATP-binding cassette subfamily C (CFTR/MRP) member 9 [K05033]
- 108694936: ATP-binding cassette, subfamily A (ABC1), member 5 [K05648]
- 108685271: ATP-binding cassette, subfamily B (MDR/TAP), member 8 [K05655]
- 108695040: ATP-binding cassette, subfamily B (MDR/TAP), member 10 [K05657]
- Mdr49 (108694578): multidrug resistance protein homolog 49-like isoform X1 [K05658; EC 7.6.2.2]
- Hmt-1 (108684365): ATP-binding cassette, subfamily B (MDR/TAP), member 6 [K05661]
- ABCB7 (108690485): ATP-binding cassette, subfamily B (MDR/TAP), member 7 [K05662]
- MRP (108687180): multidrug resistance-associated protein 1 isoform X1 [K05665; EC 7.6.2.3]
- 108685291: probable multidrug resistance-associated protein lethal(2)03659 [K05673]
- 108685343: multidrug resistance-associated protein 4-like [K05673]
- 108691012: ATP-binding cassette, subfamily C (CFTR/MRP), member 10 [K05674]
- ABCD (108688675): ATP-binding cassette sub-family D member 1 [K05676; EC 7.6.2.4]
- Pmp70 (108693806): ATP-binding cassette sub-family D member 3 isoform X1 [K05677; EC 7.6.2.4]
- E23 (108687416): ATP-binding cassette, subfamily G (WHITE), member 2 [K05681]
- 108688366: ATP-binding cassette, subfamily G (WHITE), member 5 (sterolin 1) [K05683]
- 108688364: ATP-binding cassette, subfamily G (WHITE), member 8 (sterolin 2) [K05684]

The pathway described above: ABC transporters - Atta colombica
KEGG pathway acoc02010
Class: Environmental Information Processing > Membrane transport
